ajugose biosynthesis II (galactinol-independent)

Organism: Linum usitatissimum
Source: FlaxCyc enzyme list, placed on PMN pathways by enzyme name (computationally predicted pathway/genome database)

Reaction steps:
1. 2 raffinose => stachyose + sucrose (EC 2.4.1; RXN-8287)
   enzyme: alpha-galactosidase, encoded by LUS10024401.G, LUS10034218.G, LUS10010160.G, LUS10006226.G, LUS10017365.G, LUS10040650.G, LUS10018258.G, LUS10038325.G, LUS10018260.G, LUS10038305.G, LUS10011407.G, LUS10036176.G, LUS10036875.G, LUS10006467.G, LUS10029046.G
2. 2 stachyose => verbascose + raffinose (EC 2.4.1; RXN-8286)
   enzyme: alpha-galactosidase, encoded by LUS10024401.G, LUS10034218.G, LUS10010160.G, LUS10006226.G, LUS10017365.G, LUS10040650.G, LUS10018258.G, LUS10038325.G, LUS10018260.G, LUS10038305.G, LUS10011407.G, LUS10036176.G, LUS10036875.G, LUS10006467.G, LUS10029046.G
3. 2 verbascose => ajugose + stachyose (EC 2.4.1; RXN-8285)
   enzyme: alpha-galactosidase, encoded by LUS10024401.G, LUS10034218.G, LUS10010160.G, LUS10006226.G, LUS10017365.G, LUS10040650.G, LUS10018258.G, LUS10038325.G, LUS10018260.G, LUS10038305.G, LUS10011407.G, LUS10036176.G, LUS10036875.G, LUS10006467.G, LUS10029046.G

Genes (15): LUS10024401.G, LUS10034218.G, LUS10010160.G, LUS10006226.G, LUS10017365.G, LUS10040650.G, LUS10018258.G, LUS10038325.G, LUS10018260.G, LUS10038305.G, LUS10011407.G, LUS10036176.G, LUS10036875.G, LUS10006467.G, LUS10029046.G

Identifier: PWY-5343
Synonyms: verbascose biosynthesis II (galactinol-independent); ajugose biosynthesis II (via galactan:galactan galactosyltransferase)
Pathway class: Oligosaccharide Biosynthesis
Evidence in the reference record: computational

Summary (from the reference record of this pathway):
General Information: verbascose and ajugose are two members of the so-called 'raffinose series' of sucrosyl oligosaccharides (also known as raffinose family oligosaccharides, RFOs). Sucrosyl oligosaccharides represent a large portion of primary oligosaccharides in plants (defined as oligosaccharides synthesized by the action of a glycosyl transferase that mediates the transfer of a glycopyranosyl residue to either the glucopyranosyl or fructofuranosyl moiety of sucrose. They are differentiated from secondary oligosaccharides which are generated by the hydrolysis of higher oligosaccharides, polysaccharides or heterosides. For review, see ). Members of the raffinose series occur at least in traces in each plant family; it is one of the most widespread sucrosyl oligosaccharide series in flowering plants and might even be ubiquitous (see for review). This series comprises raffinose, stachyose, verbascose,ajugose (see also ajugose biosynthesis I (galactinol-dependent)) as well as several other compounds with a higher degree of polymerization (DP; the highest is a nonasaccharide; none of these higher-DP oligosaccharides in the series have not yet been named). The sugars of this series consist of α1,6-linked chains of D-galactose attached to the 6-glucosyl position of sucrose. They are synthesized in leaves, roots and tubers. Raffinose and stachyose are the two most commonly found oligosaccharides of this series (see stachyose biosynthesis). However, higher RFOs with DP are also found in certain species such as the frost-hardy Ajuga reptans, in which both short-chain and long-chain RFOs are present and have been speculated to act as antifreeze or antisalt agents [PMID 12232288, 12228647, 12223871, 10758476]. The biosynthesis of higher-DP RFOs appears to occurs via two routes: one is dependent on galactinol, and requires enzymes similar to that of the stachyose biosynthesis pathway, the other does not appear to require galactinol (this pathway). This latter route has been discovered recently [PMID 12232288, 12060258]. Enzymes of the pathway: A single enzyme has been described that can catalyze all the polymerization steps of this pathway. This enzyme, galactan:galactan galactosyltransferase, catalyzes the chain elongation of RFOs by transferring a terminal α-galactosyl residue from one RFO molecule to another instead of using galactinol as galactosyl donor [PMID 12060258, 15034167].
